MapMan bin: Cell cycle organisation > DNA replication > initiation > GINS DNA replication fork maintenance complex > component PSF3
Species: Triticum aestivum
Database: MapMan bin assignment (PLAZA 5.0)
Identifier: 13.2.2.5.3
Parent bin: Cell cycle organisation > DNA replication > initiation > GINS DNA replication fork maintenance complex

Genes assigned to this bin (7):
LOC123058675, LOC123063859, LOC123071042, LOC123071045, LOC123074864, LOC123141284, LOC123182714
